Chemokine signaling pathway - Puma concolor (puma)
KEGG pathway pcoo04062
Organism: Puma concolor (puma) (Eukaryotes > Animals > Mammals > Carnivora)
Genes are placed on KEGG's reference pathway by orthology. The organism may not use every step.
Class: Organismal Systems > Immune system

Inflammatory immune response requires the recruitment of leukocytes to the site of inflammation upon foreign insult. Chemokines are small chemoattractant peptides that provide directional cues for the cell trafficking and thus are vital for protective host response. In addition, chemokines regulate plethora of biological processes of hematopoietic cells to lead cellular activation, differentiation and survival. The chemokine signal is transduced by chemokine receptors (G-protein coupled receptors) expressed on the immune cells. After receptor activation, the alpha- and beta-gamma-subunits of G protein dissociate to activate diverse downstream pathways resulting in cellular polarization and actin reorganization. Various members of small GTPases are involved in this process. Induction of nitric oxide and production of reactive oxygen species are as well regulated by chemokine signal via calcium mobilization and diacylglycerol production.

Interactions and regulation (reference wiring, genes placed by orthology)
  Key: -> activation, -| inhibition, => induced expression, =| repressed expression, --- binding, -+- dissociation, ..> indirect effect, -/- lost interaction, ... state change.
  CXCL8 group (CXCL8, CXCL9, CXCL10, CXCL11, CXCL12, CXCL13, CXCL16, CXCL14, XCL2, CX3CL1, CCL1, CCL5, CCL14, CCL17, CCL19, CCL20, CCL21, CCL22, CCL24, CCL26, CCL27, CCL28, 112858315 [CXCL1_2_3], 112858033 [PPBP], 112859032 [PF4], 112852822 [CCL2], 112853148 [CCL3], 112853159 [CCL3], 112853170 [CCL4], 112855301 [CCL7], 112853034 [CCL8], 112853763 [CCL13], 112853696 [CCL15_23], 112871460 [CCL27]) -> CXCR2 group (CXCR2, CXCR3, CXCR4, CXCR5, CXCR6, XCR1, CX3CR1, CCR8, CCR6, CCR9, CCR4, CCR7, CCR3, CCR10, 112852423 [CCR2], 112852520 [CCR1]) (binding/association)
  CXCR2 group -> JAK2/JAK3; GNAI2/GNAI1/GNAI3
  CXCR2 group is linked to 112868673 [GNAQ] (relation type not given)
  JAK2/JAK3 -> STAT1/STAT2/STAT3 (phosphorylation)
  GNAI2/GNAI1/GNAI3 -| ADCY1 group (ADCY1, ADCY2, ADCY3, ADCY4, ADCY5, ADCY6, ADCY7, ADCY8, ADCY9)
  GNAI2/GNAI1/GNAI3 -> LYN group (LYN, HCK, FGR, SRC)
  GNAI2/GNAI1/GNAI3 -+- GNB1 group (GNB1, GNB2, GNB3, GNB4, GNB5, GNG2, GNG3, GNG4, GNG5, GNG7, GNG10, GNG11, GNG12, GNG14, GNGT1, GNGT2)
  ADCY1 group -> PRKACA/PRKACB via 3',5'-Cyclic AMP
  GNB1 group -> PREX1; PIK3CD group (PIK3CD, PIK3CB, PIK3CA, PIK3R1, PIK3R3); PLCB3 group (PLCB3, PLCB2, PLCB4, PLCB1, PLCG1, PLCG2)
  PIK3CD group -> KRAS/NRAS; PRKCZ (indirect effect)
  PIK3CD group -> AKT2/AKT3; PREX1 via Phosphatidylinositol-3,4,5-trisphosphate
  PIK3CD group -> ITK
  PIK3CD group -> PTK2 (phosphorylation)
  PRKCZ -> MAPK3/MAPK1
  KRAS/NRAS -> RAF1/BRAF
  RAF1/BRAF -> MAP2K1 (phosphorylation)
  MAP2K1 -> MAPK3/MAPK1 (phosphorylation)
  PREX1 -> RAC1/RAC2
  RAC1/RAC2 -> PAK1 (indirect effect)
  AKT2/AKT3 ..> CHUK/IKBKB/IKBKG (phosphorylation)
  AKT2/AKT3 -| GSK3A/GSK3B; FOXO3 (phosphorylation)
  CHUK/IKBKB/IKBKG phosphorylates NFKBIA/NFKBIB
  NFKBIA/NFKBIB -+- NFKB1/RELA
  ITK -> VAV1/VAV2/VAV3
  VAV1/VAV2/VAV3 -> RAC1/RAC2; RHOA
  VAV1/VAV2/VAV3 -> CDC42 (indirect effect)
  CDC42 -> PAK1; WAS; the complex of PARD3 + PRKCZ + TIAM1
  RHOA -> ROCK1/ROCK2
  PTK2 -> PXN (phosphorylation)
  PTK2 --- BCAR1
  BCAR1 --- CRK/CRKL
  PLCB3 group -> D-myo-Inositol 1,4,5-trisphosphate
  PLCB3 group -> PRKCB/PRKCD via Diacylglycerol
  PRKCB/PRKCD -> NCF1; PTK2B (indirect effect)
  PTK2B -> the complex of PTK2 + CRK/CRKL + BCAR1 + PXN
  LYN group -> SHC1 group (SHC1, SHC2, SHC3, SHC4); ITK
  LYN group -> PIK3CD group; the complex of DOCK2 + ELMO1; PTK2B; PTK2 (phosphorylation)
  LYN group is linked to PIK3CG (relation type not given)
  SHC1 group --- GRB2
  GRB2 --- SOS2/SOS1
  SOS2/SOS1 -> KRAS/NRAS (indirect effect)
  PIK3CG is linked to Phosphatidylinositol-3,4,5-trisphosphate (relation type not given)
  PIK3CG is linked to ITK, PTK2, KRAS/NRAS and PRKCZ (relation type not given)
  the complex of DOCK2 + ELMO1 -> RAC1/RAC2
  PTK2B --- PXN; CRK/CRKL
  112868673 [GNAQ] is linked to PLCB3 group (relation type not given)
  GRK7 group (GRK7, GRK1, GRK2, GRK3, GRK5, GRK4, GRK6) phosphorylates CXCR2 group
  TIAM1 -> RAC1/RAC2
  ARRB1 --- CXCR2 group
  Calcium cation -> PRKCB/PRKCD
  RAP1A/RAP1B -> CDC42 (indirect effect)

Genes
  GRK7 (112850345): rhodopsin kinase [K00909; EC 2.7.11.14]
  GRK1 (112861169): rhodopsin kinase [K00909; EC 2.7.11.14]
  GRK2 (112851961): beta-adrenergic receptor kinase 1 [K00910; EC 2.7.11.15]
  GRK3 (112870399): beta-adrenergic receptor kinase 2 [K00910; EC 2.7.11.15]
  PIK3CD (112848856): phosphatidylinositol 4,5-bisphosphate 3-kinase catalytic subunit delta isoform [K00922; EC 2.7.1.153]
  PIK3CB (112849397): phosphatidylinositol 4,5-bisphosphate 3-kinase catalytic subunit beta isoform [K00922; EC 2.7.1.153]
  PIK3CA (112849524): phosphatidylinositol 4,5-bisphosphate 3-kinase catalytic subunit alpha isoform [K00922; EC 2.7.1.153]
  PLCG1 (112869500): 1-phosphatidylinositol 4,5-bisphosphate phosphodiesterase gamma-1 [K01116; EC 3.1.4.11]
  BAD (112852108): bcl2-associated agonist of cell death [K02158]
  NFKB1 (112858048): nuclear factor NF-kappa-B p105 subunit isoform X1 [K02580]
  NFKBIB (112851076): NF-kappa-B inhibitor beta [K02581]
  PIK3R1 (112861619): phosphatidylinositol 3-kinase regulatory subunit alpha isoform X1 [K02649]
  PIK3R3 (112868847): phosphoinositide-3-kinase regulatory subunit alpha/beta/delta [K02649]
  GSK3B (112850475): glycogen synthase kinase-3 beta isoform X1 [K03083; EC 2.7.11.26]
  SOS2 (112855446): son of sevenless homolog 2 [K03099]
  SOS1 (112864130): son of sevenless homolog 1 [K03099]
  112852520: C-C chemokine receptor type 1-like [K04176]
  112852423: C-C chemokine receptor type 5-like [K04177]
  CCR3 (112852238): C-C chemokine receptor type 3 isoform X1 [K04178]
  CCR4 (112850271): C-C chemokine receptor type 4 [K04179]
  CCR6 (112849278): C-C chemokine receptor type 6 [K04181]
  CCR7 (112854141): C-C chemokine receptor type 7 [K04182]
  CCR8 (112850335): C-C chemokine receptor type 8 [K04183]
  CCR9 (112852954): C-C chemokine receptor type 9 [K04184]
  CCR10 (112854175): C-C chemokine receptor type 10 [K04185]
  CXCR3 (112870777): C-X-C chemokine receptor type 3 [K04188]
  CXCR4 (112848859): C-X-C chemokine receptor type 4 [K04189]
  CXCR5 (112865937): C-X-C chemokine receptor type 5 [K04190]
  CXCR6 (112852516): C-X-C chemokine receptor type 6 [K04191]
  CX3CR1 (112849590): CX3C chemokine receptor 1 isoform X1 [K04192]
  XCR1 (112853042): chemokine XC receptor 1 [K04193]
  PARD3 (112867938): partitioning defective 3 homolog [K04237]
  PRKACA (112852313): cAMP-dependent protein kinase catalytic subunit alpha [K04345; EC 2.7.11.11]
  PRKACB (112871920): cAMP-dependent protein kinase catalytic subunit beta isoform X1 [K04345; EC 2.7.11.11]
  GNG12 (112848961): guanine nucleotide-binding protein G(I)/G(S)/G(O) subunit gamma-12 [K04347]
  GNG14 (112852984): putative guanine nucleotide-binding protein G(I)/G(S)/G(O) subunit gamma-14 [K04347]
  RAP1A (112848655): ras-related protein Rap-1A isoform X1 [K04353]
  GRB2 (112864567): growth factor receptor-bound protein 2 isoform X1 [K04364]
  BRAF (112866443): serine/threonine-protein kinase B-raf [K04365; EC 2.7.11.1]
  RAF1 (112859466): RAF proto-oncogene serine/threonine-protein kinase isoform X1 [K04366; EC 2.7.11.1]
  MAP2K1 (112855545): dual specificity mitogen-activated protein kinase kinase 1 [K04368; EC 2.7.12.2]
  MAPK3 (112856394): mitogen-activated protein kinase 3 [K04371; EC 2.7.11.24]
  MAPK1 (112870302): mitogen-activated protein kinase 1 [K04371; EC 2.7.11.24]
  RAC1 (112859959): ras-related C3 botulinum toxin substrate 1 [K04392]
  CDC42 (112872162): cell division control protein 42 homolog [K04393]
  PAK1 (112865943): serine/threonine-protein kinase PAK 1 [K04409; EC 2.7.11.1]
  CRK (112854202): adapter molecule crk isoform X1 [K04438]
  CRKL (112870314): crk-like protein [K04438]
  ARRB1 (112865543): beta-arrestin-1 isoform X1 [K04439]
  JAK2 (112868696): tyrosine-protein kinase JAK2 [K04447; EC 2.7.10.2]
  AKT2 (112851313): RAC-beta serine/threonine-protein kinase [K04456; EC 2.7.11.1]
  AKT3 (112863208): RAC-gamma serine/threonine-protein kinase [K04456; EC 2.7.11.1]
  CHUK (112854253): inhibitor of nuclear factor kappa-B kinase subunit alpha [K04467; EC 2.7.11.10]
  RHOA (112853046): transforming protein RhoA [K04513]
  ROCK1 (112868225): LOW QUALITY PROTEIN: rho-associated protein kinase 1 [K04514; EC 2.7.11.39]
  GNB1 (112848368): guanine nucleotide-binding protein G(I)/G(S)/G(T) subunit beta-1 [K04536]
  GNB2 (112859921): guanine nucleotide-binding protein G(I)/G(S)/G(T) subunit beta-2 [K04537]
  GNB4 (112849315): guanine nucleotide-binding protein subunit beta-4 isoform X1 [K04538]
  GNB5 (112854988): guanine nucleotide-binding protein subunit beta-5 [K04539]
  GNG3 (112852144): guanine nucleotide-binding protein G(I)/G(S)/G(O) subunit gamma-3 [K04540]
  GNG4 (112851564): guanine nucleotide-binding protein G(I)/G(S)/G(O) subunit gamma-4 [K04541]
  GNG5 (112848743): guanine nucleotide-binding protein G(I)/G(S)/G(O) subunit gamma-5 [K04542]
  GNG7 (112852664): guanine nucleotide-binding protein G(I)/G(S)/G(O) subunit gamma-7 [K04543]
  GNG10 (112869453): LOW QUALITY PROTEIN: guanine nucleotide-binding protein G(I)/G(S)/G(O) subunit gamma-10 [K04545]
  GNG11 (112866879): guanine nucleotide-binding protein G(I)/G(S)/G(O) subunit gamma-11 [K04546]
  GNGT1 (112866333): guanine nucleotide-binding protein G(T) subunit gamma-T1-like [K04548]
  GNGT2 (112854055): guanine nucleotide-binding protein G(I)/G(S)/G(O) subunit gamma-T2 [K04549]
  GNAI2 (112852602): guanine nucleotide-binding protein G(i) subunit alpha-2 [K04630]
  GNAI1 (112866857): guanine nucleotide-binding protein G(i) subunit alpha-1 [K04630]
  GNAI3 (112872095): guanine nucleotide-binding protein G(k) subunit alpha [K04630]
  112868673: guanine nucleotide-binding protein G(q) subunit alpha isoform X1 [K04634]
  STAT3 (112853996): signal transducer and activator of transcription 3 [K04692]
  NFKBIA (112855073): NF-kappa-B inhibitor alpha [K04734]
  RELA (112851941): transcription factor p65 [K04735]
  CXCR2 (112871956): C-X-C chemokine receptor type 2 isoform X1 [K05050]
  112859032: platelet factor 4-like [K05407]
  112853148: C-C motif chemokine 3-like [K05408]
  112853159: C-C motif chemokine 3 [K05408]
  CXCL9 (112858743): C-X-C motif chemokine 9 [K05416]
  112858315: growth-regulated alpha protein-like [K05505]
  XCL2 (112863212): cytokine SCM-1 beta [K05507]
  CX3CL1 (112857291): fractalkine [K05508]
  112855301: C-C motif chemokine 7-like [K05509]
  112853696: C-C motif chemokine 15-like isoform X1 [K05511]
  CCL19 (112851168): C-C motif chemokine 19 [K05512]
  CCL28 (112860468): C-C motif chemokine 28 [K05513]
  CCL1 (112854650): C-C motif chemokine 1 [K05514]
  SRC (112869273): proto-oncogene tyrosine-protein kinase Src [K05704; EC 2.7.10.2]
  PTK2 (112859711): focal adhesion kinase 1-like [K05725; EC 2.7.10.2]
  BCAR1 (112857231): breast cancer anti-estrogen resistance protein 1 [K05726]
  VAV1 (112852876): proto-oncogene vav [K05730]
  VAV2 (112860360): guanine nucleotide exchange factor VAV2 [K05730]
  VAV3 (112864658): guanine nucleotide exchange factor VAV3 [K05730]
  TIAM1 (112849321): T-lymphoma invasion and metastasis-inducing protein 1 isoform X1 [K05731]
  WAS (112870856): wiskott-Aldrich syndrome protein isoform X1 [K05747]
  PXN (112870464): paxillin [K05760]
  LYN (112859429): tyrosine-protein kinase Lyn isoform X1 [K05854; EC 2.7.10.2]
  PLCB3 (112851908): LOW QUALITY PROTEIN: 1-phosphatidylinositol 4,5-bisphosphate phosphodiesterase beta-3 [K05858; EC 3.1.4.11]
  PLCB2 (112855622): 1-phosphatidylinositol 4,5-bisphosphate phosphodiesterase beta-2 [K05858; EC 3.1.4.11]
  PLCB4 (112869362): 1-phosphatidylinositol 4,5-bisphosphate phosphodiesterase beta-4 [K05858; EC 3.1.4.11]
  PLCB1 (112869587): 1-phosphatidylinositol 4,5-bisphosphate phosphodiesterase beta-1 [K05858; EC 3.1.4.11]
  PLCG2 (112857487): 1-phosphatidylinositol 4,5-bisphosphate phosphodiesterase gamma-2 [K05859; EC 3.1.4.11]
  PTK2B (112858915): protein-tyrosine kinase 2-beta [K05871; EC 2.7.10.2]
  PRKCD (112852480): protein kinase C delta type [K06068; EC 2.7.11.13]
  SHC1 (112851716): SHC-transforming protein 1 [K06279]
  IKBKB (112858003): inhibitor of nuclear factor kappa-B kinase subunit beta [K07209; EC 2.7.11.10]
  IKBKG (112871176): NF-kappa-B essential modulator isoform X1 [K07210]
  ITK (112860351): tyrosine-protein kinase ITK/TSK [K07363; EC 2.7.10.2]
  GNB3 (112867306): guanine nucleotide-binding protein G(I)/G(S)/G(T) subunit beta-3 [K07825]
  GNG2 (112856354): guanine nucleotide-binding protein G(I)/G(S)/G(O) subunit gamma-2 [K07826]
  KRAS (112868012): GTPase KRas isoform X1 [K07827]
  NRAS (112848478): GTPase NRas [K07828]
  RAP1B (112863816): ras-related protein Rap-1b [K07836]
  RAC2 (112863355): ras-related C3 botulinum toxin substrate 2 [K07860]
  NCF1 (112859882): neutrophil cytosol factor 1 [K08011]
  ADCY1 (112859788): adenylate cyclase type 1 [K08041; EC 4.6.1.1]
  ADCY2 (112860207): adenylate cyclase type 2 [K08042; EC 4.6.1.1]
  ADCY3 (112864041): adenylate cyclase type 3 isoform X1 [K08043; EC 4.6.1.1]
  ADCY4 (112855238): adenylate cyclase type 4 [K08044; EC 4.6.1.1]
  ADCY5 (112849881): adenylate cyclase type 5 [K08045; EC 4.6.1.1]
  ADCY6 (112867731): adenylate cyclase type 6 [K08046; EC 4.6.1.1]
  ADCY7 (112857348): adenylate cyclase type 7 [K08047; EC 4.6.1.1]
  ADCY8 (112859389): adenylate cyclase type 8 [K08048; EC 4.6.1.1]
  ADCY9 (112853291): adenylate cyclase type 9 [K08049; EC 4.6.1.1]
  GRK5 (112854769): G protein-coupled receptor kinase 5 [K08291; EC 2.7.11.16]
  GRK4 (112858238): LOW QUALITY PROTEIN: G protein-coupled receptor kinase 4 [K08291; EC 2.7.11.16]
  GRK6 (112861006): G protein-coupled receptor kinase 6 isoform X1 [K08291; EC 2.7.11.16]
  GSK3A (112850985): glycogen synthase kinase-3 alpha [K08822; EC 2.7.11.26]
  FGR (112871756): tyrosine-protein kinase Fgr [K08891; EC 2.7.10.2]
  HCK (112869543): tyrosine-protein kinase HCK [K08893; EC 2.7.10.2]
  FOXO3 (112862093): forkhead box protein O3 [K09408]
  112858033: platelet basic protein-like isoform X1 [K10029]
  CXCL8 (112858506): interleukin-8 [K10030]
  CXCL12 (112854348): stromal cell-derived factor 1 [K10031]
  CXCL13 (112859013): C-X-C motif chemokine 13 [K10032]
  CXCL14 (112860673): C-X-C motif chemokine 14 [K10033]
  CXCL16 (112857147): C-X-C motif chemokine 16 [K10035]
  JAK3 (112852387): LOW QUALITY PROTEIN: tyrosine-protein kinase JAK3 [K11218; EC 2.7.10.2]
  STAT1 (112869860): signal transducer and activator of transcription 1-alpha/beta isoform X1 [K11220]
  STAT2 (112863559): signal transducer and activator of transcription 2 isoform X1 [K11221]
  PREX1 (112869121): phosphatidylinositol-3,4,5-trisphosphate-dependent Rac exchanger 1 protein [K12365]
  ELMO1 (112867073): engulfment and cell motility protein 1 [K12366]
  DOCK2 (112860515): dedicator of cytokinesis protein 2 [K12367]
  CCL5 (112852789): C-C motif chemokine 5 [K12499]
  CXCL10 (112858437): C-X-C motif chemokine 10 [K12671]
  CXCL11 (112858543): C-X-C motif chemokine 11 isoform X1 [K12672]
  112853170: C-C motif chemokine 4 isoform X1 [K12964]
  112852822: C-C motif chemokine 2 [K14624]
  CCL20 (112848587): C-C motif chemokine 20 isoform X1 [K14625]
  CCL21 (112851050): C-C motif chemokine 21 [K16062]
  112853763: C-C motif chemokine 13-like isoform X1 [K16595]
  112853034: C-C motif chemokine 8-like isoform X1 [K16596]
  CCL27 (112871322): C-C motif chemokine 27 [K16598]
  112871460: uncharacterized protein LOC112871460 [K16598]
  ROCK2 (112864195): rho-associated protein kinase 2 [K17388; EC 2.7.11.39]
  SHC2 (112852752): SHC-transforming protein 2 [K17447]
  SHC3 (112868533): SHC-transforming protein 3 [K17448]
  SHC4 (112856265): SHC-transforming protein 4 [K17449]
  PRKCZ (112861986): protein kinase C zeta type [K18952; EC 2.7.11.13]
  PRKCB (112853117): protein kinase C beta type [K19662; EC 2.7.11.13]
  CCL17 (112857489): C-C motif chemokine 17 [K21083]
  CCL14 (112853949): C-C motif chemokine 16-like isoform X1 [K21093]
  CCL22 (112857571): C-C motif chemokine 22 [K21095]
  CCL26 (112860155): C-C motif chemokine 26 [K21096]
  CCL24 (112860153): C-C motif chemokine 24 [K21097]
  PIK3CG (112866560): phosphatidylinositol-4,5-bisphosphate 3-kinase catalytic subunit gamma [K21289; EC 2.7.1.153]
